L-valine biosynthesis in Hydrogenophaga pseudoflava

Class: Amino-acid biosynthesis. Proteins placed by automatic annotation (unreviewed entries).

Sub-pathway: L-valine from pyruvate
Step 1 of 4: acetolactate synthase (EC 2.2.1.6). Genes: ilvI (HPF_14150, A0A4P6X1B1), ilvH (HPF_14145, A0A4P6X2W5)
  2 pyruvate + H(+) = (2S)-2-acetolactate + CO2 [RHEA:25249]
Step 2 of 4: ketol-acid reductoisomerase (NADP(+)) (EC 1.1.1.86); ketol-acid reductoisomerase [NAD(P)(+)] (EC 1.1.1.383). Genes: ilvC (HPF_14140, A0A4P6WYM2)
  (2R)-2,3-dihydroxy-3-methylbutanoate + NADP(+) = (2S)-2-acetolactate + NADPH + H(+) [RHEA:22068]
  (2R,3R)-2,3-dihydroxy-3-methylpentanoate + NADP(+) = (S)-2-ethyl-2-hydroxy-3-oxobutanoate + NADPH + H(+) [RHEA:13493]
Step 3 of 4: dihydroxy-acid dehydratase (EC 4.2.1.9). Genes: ilvD (HPF_15000, A0A4P6X347)
  (2R,3R)-2,3-dihydroxy-3-methylpentanoate = (S)-3-methyl-2-oxopentanoate + H2O [RHEA:27694]
  (2R)-2,3-dihydroxy-3-methylbutanoate = 3-methyl-2-oxobutanoate + H2O [RHEA:24809]
Step 4 of 4: branched-chain-amino-acid transaminase (EC 2.6.1.42). Genes: ilvE (HPF_01645, A0A4P6WYJ5)
  L-leucine + 2-oxoglutarate = 4-methyl-2-oxopentanoate + L-glutamate [RHEA:18321]
  L-valine + 2-oxoglutarate = 3-methyl-2-oxobutanoate + L-glutamate [RHEA:24813]
  L-isoleucine + 2-oxoglutarate = (S)-3-methyl-2-oxopentanoate + L-glutamate [RHEA:24801]
